Pathway: Mycolic acid biosynthesis - Geodermatophilus obscurus
KEGG pathway gob00074
Organism: Geodermatophilus obscurus (Prokaryotes > Bacteria > Actinomycetota > Geodermatophilus)
The steps and any description are KEGG's general ones. This genome's genes are matched to them by orthology.
Class: Metabolism > Lipid metabolism

Reactions
  Acetyl-CoA => Malonyl-CoA. ATP + Acetyl-CoA + HCO3- <=> ADP + Orthophosphate + Malonyl-CoA (R00742, EC 6.4.1.2). Catalysed by acetyl-CoA/propionyl-CoA/long-chain acyl-CoA carboxylase, biotin carboxylase, biotin carboxyl carrier protein: Gobs_4188, Gobs_4367; acetyl-CoA/propionyl-CoA carboxylase carboxyl transferase subunit: Gobs_3514.
  Malonyl-CoA + Acyl-carrier protein => Malonyl-[acyl-carrier protein]. Malonyl-CoA + Acyl-carrier protein <=> CoA + Malonyl-[acyl-carrier protein] (R01626, EC 2.3.1.39). Catalysed by [acyl-carrier-protein] S-malonyltransferase: Gobs_0148, Gobs_3510.
  Long-chain trans-2-enoyl-[acyl-carrier protein] => Long-chain acyl-[acyl-carrier protein]. Long-chain acyl-[acyl-carrier protein] + NAD+ <=> Long-chain trans-2-enoyl-[acyl-carrier protein] + NADH + H+ (R13261, EC 1.3.1.118). Catalysed by meromycolic acid enoyl-[acyl-carrier protein] reductase: Gobs_2105.
  Very-long-chain trans-2-enoyl-[acyl-carrier protein] => Very-long-chain acyl-[acyl-carrier protein]. Very-long-chain acyl-[acyl-carrier protein] + NAD+ <=> Very-long-chain trans-2-enoyl-[acyl-carrier protein] + NADH + H+ (R13265, EC 1.3.1.118). Catalysed by meromycolic acid enoyl-[acyl-carrier protein] reductase: Gobs_2105.
  Ultra-long-chain mono-unsaturated trans-2-enoyl-[acyl-carrier protein] => Ultra-long-chain mono-unsaturated acyl-[acyl-carrier protein]. Ultra-long-chain mono-unsaturated acyl-[acyl-carrier protein] + NAD+ <=> Ultra-long-chain mono-unsaturated trans-2-enoyl-[acyl-carrier protein] + NADH + H+ (R13269, EC 1.3.1.118). Catalysed by meromycolic acid enoyl-[acyl-carrier protein] reductase: Gobs_2105.
  Ultra-long-chain di-unsaturated trans-2-enoyl-[acyl-carrier protein] => Ultra-long-chain di-unsaturated acyl-[acyl-carrier protein]. Ultra-long-chain di-unsaturated acyl-[acyl-carrier protein] + NAD+ <=> Ultra-long-chain di-unsaturated trans-2-enoyl-[acyl-carrier protein] + NADH + H+ (R13273, EC 1.3.1.118). Catalysed by meromycolic acid enoyl-[acyl-carrier protein] reductase: Gobs_2105.
  Very-long-chain acyl-CoA => Very-long-chain alpha-carboxyacyl-CoA. ATP + Very-long-chain acyl-CoA + HCO3- <=> ADP + Orthophosphate + Very-long-chain alpha-carboxyacyl-CoA (R13256, EC 6.4.1.-). Catalysed by acetyl-CoA/propionyl-CoA/long-chain acyl-CoA carboxylase, biotin carboxylase, biotin carboxyl carrier protein: Gobs_4188, Gobs_4367; propionyl-CoA/long-chain acyl-CoA carboxylase carboxyl transferase subunit: Gobs_4364; acyl-CoA carboxylase epsilon subunit: Gobs_4365.
  Apo-[acyl-carrier protein] => Acyl-carrier protein. CoA + Apo-[acyl-carrier protein] <=> Adenosine 3',5'-bisphosphate + Acyl-carrier protein (R01625, EC 2.7.8.7). Catalysed by holo-[acyl-carrier protein] synthase: Gobs_4464.

Other genes on the map
  Gobs_3512: acyl carrier protein [K02078]
